L-proline degradation into L-glutamate in Alishewanella jeotgali KCTC 22429

Class: Amino-acid degradation. Proteins placed by automatic annotation (unreviewed entries).

Sub-pathway: L-glutamate from L-proline
Step 2 of 2: L-glutamate gamma-semialdehyde dehydrogenase (EC 1.2.1.88); proline dehydrogenase (EC 1.5.5.2). Genes: AJE_11894 (H3ZG82)
  L-glutamate 5-semialdehyde + NAD(+) + H2O = L-glutamate + NADH + 2 H(+) [RHEA:30235]
  L-proline + a quinone = (S)-1-pyrroline-5-carboxylate + a quinol + H(+) [RHEA:23784]
